Organism: Oreochromis aureus. Proteins placed by automatic annotation (unreviewed entries).

Sub-pathway: N-acetyl-alpha-D-glucosamine 1-phosphate from alpha-D-glucosamine 6-phosphate (route I)
Step 1 of 2: glucosamine-phosphate N-acetyltransferase (EC 2.3.1.4). Genes: GNPNAT1 (A0A668S5P7)
  D-glucosamine 6-phosphate + acetyl-CoA = N-acetyl-D-glucosamine 6-phosphate + CoA + H(+) [RHEA:10292]
Step 2 of 2: phosphoacetylglucosamine mutase (EC 5.4.2.3). Genes: PGM3 (A0A668T541)
  N-acetyl-alpha-D-glucosamine 1-phosphate = N-acetyl-D-glucosamine 6-phosphate [RHEA:23804]

Sub-pathway: alpha-D-glucosamine 6-phosphate from D-fructose 6-phosphate
Step 1 of 1: glutamine--fructose-6-phosphate transaminase (isomerizing) (EC 2.6.1.16). Genes: GFPT2 (A0A668VS46), GFPT1 (A0A668VWE3)
  D-fructose 6-phosphate + L-glutamine = D-glucosamine 6-phosphate + L-glutamate [RHEA:13237]

Pathway: UDP-N-acetyl-alpha-D-glucosamine biosynthesis (nucleotide-sugar biosynthesis) in Oreochromis aureus.
